Pathway: Benzoate degradation - Pseudomonas fitomaticsae
KEGG pathway pfit00362
Organism: Pseudomonas fitomaticsae (Prokaryotes > Bacteria > other Gammaproteobacteria > Pseudomonas)
Genes are placed on KEGG's reference pathway by orthology. The organism may not use every step.
Class: Metabolism > Xenobiotics biodegradation and metabolism

## Catechol ortho-cleavage, catechol => 3-oxoadipate (module M00568, complete in this genome)
(1) Catechol => cis,cis-Muconate. Catechol + Oxygen <=> cis,cis-Muconate (R00817, EC 1.13.11.1). Catalysed by catechol 1,2-dioxygenase: catA (KJY40_13390).
(2) cis,cis-Muconate <=> (S)-5-Oxo-2,5-dihydrofuran-2-acetate (R06989, EC 5.5.1.1). Catalysed by muconate cycloisomerase: KJY40_13380.
(3) (S)-5-Oxo-2,5-dihydrofuran-2-acetate <=> 2-Oxo-2,3-dihydrofuran-5-acetate (R06990, EC 5.3.3.4). Catalysed by muconolactone D-isomerase: catC (KJY40_13385).
(4) 2-Oxo-2,3-dihydrofuran-5-acetate => 3-Oxoadipate. 2-Oxo-2,3-dihydrofuran-5-acetate + H2O <=> 3-Oxoadipate (R02991, EC 3.1.1.24). Catalysed by 3-oxoadipate enol-lactonase: pcaD (KJY40_07545), KJY40_08310.

## Further reactions
- Cyclohexane-1-carboxylate => trans-4-Hydroxycyclohexanecarboxylate. Cyclohexane-1-carboxylate + 2 Reduced ferredoxin + Oxygen + 2 H+ <=> trans-4-Hydroxycyclohexanecarboxylate + 2 Oxidized ferredoxin + H2O (R13327, EC 1.14.15.40). Catalysed by ferredoxin, 2Fe-2S: fdx (KJY40_24685).
- 2-Hydroxy-2,4-pentadienoate => 4-Hydroxy-2-oxopentanoate. 2-Hydroxy-2,4-pentadienoate + H2O <=> 4-Hydroxy-2-oxopentanoate (R02601, EC 4.2.1.80). Catalysed by 2-keto-4-pentenoate hydratase: KJY40_13680.
- 4-Hydroxy-2-oxopentanoate => Acetaldehyde + Pyruvate. Acetaldehyde + Pyruvate <=> 4-Hydroxy-2-oxopentanoate (R00750, EC 4.1.3.39). Catalysed by 4-hydroxy 2-oxovalerate aldolase: dmpG (KJY40_13670).
- Acetaldehyde <=> Acetyl-CoA. Acetaldehyde + CoA + NAD+ <=> Acetyl-CoA + NADH + H+ (R00228, EC 1.2.1.10). Catalysed by acetaldehyde dehydrogenase: KJY40_13675.
- 2-Hydroxymuconate <=> gamma-Oxalocrotonate (R03966, EC 5.3.2.6). Catalysed by 4-oxalocrotonate tautomerase: KJY40_02480.
- 3-Oxoadipyl-CoA => Succinyl-CoA + Acetyl-CoA. Succinyl-CoA + Acetyl-CoA <=> CoA + 3-Oxoadipyl-CoA (R00829, EC 2.3.1.16, 2.3.1.174). Catalysed by acetyl-CoA acyltransferase: fadA (KJY40_19975), KJY40_21135; 3-oxoadipyl-CoA thiolase: pcaF (KJY40_07520).
- 3,4-Dihydroxybenzoate => 3-Carboxy-cis,cis-muconate. 3,4-Dihydroxybenzoate + Oxygen <=> 3-Carboxy-cis,cis-muconate (R01631, EC 1.13.11.3). Catalysed by protocatechuate 3,4-dioxygenase, alpha subunit: pcaG (KJY40_07530); protocatechuate 3,4-dioxygenase, beta subunit: pcaH (KJY40_07525).
- 3-Carboxy-cis,cis-muconate => 2-Carboxy-2,5-dihydro-5-oxofuran-2-acetate. 2-Carboxy-2,5-dihydro-5-oxofuran-2-acetate <=> 3-Carboxy-cis,cis-muconate (R03307, EC 5.5.1.2). Catalysed by 3-carboxy-cis,cis-muconate cycloisomerase: KJY40_07540, KJY40_21880.
- 2-Carboxy-2,5-dihydro-5-oxofuran-2-acetate <=> 2-Oxo-2,3-dihydrofuran-5-acetate. 2-Carboxy-2,5-dihydro-5-oxofuran-2-acetate <=> 2-Oxo-2,3-dihydrofuran-5-acetate + CO2 (R03470, EC 4.1.1.44). Catalysed by 4-carboxymuconolactone decarboxylase: KJY40_05310, pcaC (KJY40_07550), KJY40_16910.
- 4-Hydroxybenzoate <=> 3,4-Dihydroxybenzoate. 4-Hydroxybenzoate + Oxygen + NADPH + H+ <=> 3,4-Dihydroxybenzoate + NADP+ + H2O (R01298, EC 1.14.13.2). Catalysed by p-hydroxybenzoate 3-monooxygenase: pobA (KJY40_24020).
- 4-Hydroxybenzoyl-CoA => 4-Hydroxybenzoate. 4-Hydroxybenzoyl-CoA + H2O <=> 4-Hydroxybenzoate + CoA (R01301, EC 3.1.2.23). Catalysed by 4-hydroxybenzoyl-CoA thioesterase: ybgC (KJY40_23640).
- 3-Hydroxypimeloyl-CoA => 3-Oxopimeloyl-CoA. 3-Hydroxypimeloyl-CoA + NAD+ <=> 3-Oxopimeloyl-CoA + NADH + H+ (R05305, EC 1.1.1.35). Catalysed by 3-hydroxyacyl-CoA dehydrogenase / enoyl-CoA hydratase / 3-hydroxybutyryl-CoA epimerase: KJY40_10050; 3-hydroxyacyl-CoA dehydrogenase / enoyl-CoA hydratase / 3-hydroxybutyryl-CoA epimerase / enoyl-CoA isomerase: fadB (KJY40_19980).
- 3-Oxopimeloyl-CoA => Glutaryl-CoA. 3-Oxopimeloyl-CoA + CoA <=> Glutaryl-CoA + Acetyl-CoA (R05586, EC 2.3.1.16). Catalysed by acetyl-CoA acyltransferase: fadA, KJY40_21135.
- Glutaryl-CoA => Crotonoyl-CoA. Glutaryl-CoA + Electron-transferring flavoprotein <=> Crotonoyl-CoA + Reduced electron-transferring flavoprotein + CO2 (R02488, EC 1.3.8.6). Catalysed by glutaryl-CoA dehydrogenase: KJY40_01555.
- Crotonoyl-CoA => (S)-3-Hydroxybutanoyl-CoA. (S)-3-Hydroxybutanoyl-CoA <=> Crotonoyl-CoA + H2O (R03026, EC 4.2.1.17). Catalysed by enoyl-CoA hydratase: KJY40_15615; 3-hydroxyacyl-CoA dehydrogenase / enoyl-CoA hydratase / 3-hydroxybutyryl-CoA epimerase: KJY40_10050; 3-hydroxyacyl-CoA dehydrogenase / enoyl-CoA hydratase / 3-hydroxybutyryl-CoA epimerase / enoyl-CoA isomerase: fadB.
- Acetoacetyl-CoA => Acetyl-CoA. 2 Acetyl-CoA <=> CoA + Acetoacetyl-CoA (R00238, EC 2.3.1.16, 2.3.1.9). Catalysed by acetyl-CoA C-acetyltransferase: KJY40_04370, KJY40_10045, KJY40_12190, KJY40_15625; acetyl-CoA acyltransferase: fadA, KJY40_21135.
- Benzoate => (1R,6S)-1,6-Dihydroxycyclohexa-2,4-diene-1-carboxylate. Benzoate + NADH + H+ + Oxygen <=> (1R,6S)-1,6-Dihydroxycyclohexa-2,4-diene-1-carboxylate + NAD+ (R05621, EC 1.14.12.10). Catalysed by benzoate/toluate 1,2-dioxygenase subunit alpha: benA (KJY40_13360); benzoate/toluate 1,2-dioxygenase subunit beta: benB (KJY40_13365); benzoate/toluate 1,2-dioxygenase reductase component: KJY40_13370.
- (1R,6S)-1,6-Dihydroxycyclohexa-2,4-diene-1-carboxylate => Catechol. (1R,6S)-1,6-Dihydroxycyclohexa-2,4-diene-1-carboxylate + NAD+ <=> Catechol + NADH + CO2 + H+ (R00813, EC 1.3.1.25). Catalysed by dihydroxycyclohexadiene carboxylate dehydrogenase: KJY40_13375.
- Benzoate => (1R,6S)-1,6-Dihydroxycyclohexa-2,4-diene-1-carboxylate. Benzoate + NADPH + H+ + Oxygen <=> (1R,6S)-1,6-Dihydroxycyclohexa-2,4-diene-1-carboxylate + NADP+ (R05622, EC 1.14.12.10). Catalysed by benzoate/toluate 1,2-dioxygenase subunit alpha: benA; benzoate/toluate 1,2-dioxygenase subunit beta: benB; benzoate/toluate 1,2-dioxygenase reductase component: KJY40_13370.

## Modules complete in this genome
- Benzoate degradation, benzoate => catechol / methylbenzoate => methylcatechol (M00551)
- Catechol ortho-cleavage, catechol => 3-oxoadipate (M00568)
